Glyoxylate and dicarboxylate metabolism in Thermoflavimicrobium dichotomicum DSM 44778
Subsystem of EMBL GEMs Thermoflavimicrobium dichotomicum DSM 44778, a genome-scale metabolic model of Thermoflavimicrobium dichotomicum DSM 44778. It holds 5 reactions and 6 genes.
The model file names no subsystems; reactions are grouped by the subsystem or pathway that their identifiers have in BiGG, VMH, KEGG or MetaCyc, so a group may be only a fragment of its pathway.

1. Glycolate oxidase (GLYCTO1), EC 1.1.3.15
   Glycolate + O2 → Glyoxylate + Hydrogen peroxide  (cytosol)
   Genes: WP_093230842.1

2. Glyoxylate oxidase (GLXO1)
   Glyoxylate + H2O + NAD+ → 2 H+ + NADH + Oxalate  (cytosol)
   Genes: WP_093228456.1 or WP_093231495.1

3. Glyoxylate dehydrogenase (GLXO3r), EC 1.2.3.5
   Glyoxylate + H2O + O2 → H+ + Hydrogen peroxide + Oxalate  (cytosol)
   Genes: WP_093230647.1

4. Serine-glyoxilate aminotransferase (SPT_syn), EC 2.6.1.45
   Glyoxylate + L-Serine ⇌ Glycine + Hydroxypyruvate  (cytosol)
   Genes: WP_093231753.1

5. Glycine oxidase (GLYO1), EC 1.4.3.19, 1.4.3.3
   Glycine + H2O + O2 → Glyoxylate + Hydrogen peroxide + Ammonium  (cytosol)
   Genes: WP_093228875.1